Carbohydrate metabolism > mannose metabolism > phosphomannose isomerase (PMI)
Erigeron canadensis, MapMan bin assignment (PLAZA 5.0)

Identifier: 3.6.1
Parent bin: Carbohydrate metabolism > mannose metabolism

Genes assigned to this bin (4):
ECA232G3200, ECA233G4474, ECA233G5383, ECA246G4268
